A KEGG organism pathway
Organism: Laccaria bicolor (Eukaryotes > Fungi > Basidiomycetes > Agaricomycetes)
Derived from the reference map by orthology, which does not show that the pathway is active here.

[Genes]
- LACBIDRAFT_229137: hypothetical protein [K03010; EC 2.7.7.6]
- LACBIDRAFT_327452: hypothetical protein [K03006; EC 2.7.7.6]
- LACBIDRAFT_232470: hypothetical protein [K03011]
- LACBIDRAFT_190677: hypothetical protein [K03008]
- LACBIDRAFT_187652: hypothetical protein [K03012]
- LACBIDRAFT_294947: hypothetical protein [K03015]
- LACBIDRAFT_184025: hypothetical protein [K03017]
- LACBIDRAFT_190099: hypothetical protein [K03021; EC 2.7.7.6]
- LACBIDRAFT_252209: hypothetical protein [K03018; EC 2.7.7.6]
- LACBIDRAFT_297775: hypothetical protein [K03020]
- LACBIDRAFT_319284: hypothetical protein [K03027]
- LACBIDRAFT_309451: hypothetical protein [K03023]
- LACBIDRAFT_305562: hypothetical protein [K03026]
- LACBIDRAFT_300789: hypothetical protein [K14721]
- LACBIDRAFT_317855: hypothetical protein [K03025]
- LACBIDRAFT_294297: hypothetical protein [K03024]
- LACBIDRAFT_250573: hypothetical protein [K03022]
- LACBIDRAFT_308881: hypothetical protein [K25304]
- LACBIDRAFT_318956: hypothetical protein [K03019]
- LACBIDRAFT_246569: hypothetical protein [K03002; EC 2.7.7.6]
- LACBIDRAFT_245901: hypothetical protein [K02999; EC 2.7.7.6]
- LACBIDRAFT_240712: hypothetical protein [K03000]
- LACBIDRAFT_293037: hypothetical protein [K03004]
- LACBIDRAFT_318929: hypothetical protein [K03005]
- LACBIDRAFT_184892: hypothetical protein [K03013]
- LACBIDRAFT_163919: hypothetical protein [K03014]
- LACBIDRAFT_291551: hypothetical protein [K03016]
- LACBIDRAFT_246020: hypothetical protein [K03009]
- LACBIDRAFT_190666: hypothetical protein [K03007]

This pathway is RNA polymerase - Laccaria bicolor.
KEGG pathway lbc03020
Class: Genetic Information Processing > Transcription
